Organism: Triticum aestivum
Source: MapMan bin assignment (PLAZA 5.0)

Genes assigned to this bin (3):
- LOC123045605 (zeaxanthin epoxidase, chloroplastic)
- LOC123053443 (zeaxanthin epoxidase, chloroplastic)
- LOC542878 (zeaxanthin epoxidase, chloroplastic)

MapMan bin: Phytohormone action > abscisic acid > biosynthesis > zeaxanthin epoxidase (ABA1)
Identifier: 11.1.1.1
Parent bin: Phytohormone action > abscisic acid > biosynthesis
